Pathway: Amino sugar and nucleotide sugar metabolism - Acidihalobacter ferrooxydans
KEGG pathway afy00520
Organism: Acidihalobacter ferrooxydans (Prokaryotes > Bacteria > other Gammaproteobacteria > Acidihalobacter)
Projected from a reference pathway through KEGG orthologs, so not all of it need apply to this organism.
Class: Metabolism > Glycan biosynthesis and metabolism

UDP-MurNAc biosynthesis, Fru-6P => UDP-MurNAc (module M00995, complete in this genome)
Step 1: D-Fructose 6-phosphate => D-Glucosamine 6-phosphate. L-Glutamine + D-Fructose 6-phosphate <=> L-Glutamate + D-Glucosamine 6-phosphate (R00768, EC 2.6.1.16). Catalysed by glutamine---fructose-6-phosphate transaminase (isomerizing): BW247_16065.
Step 2: D-Glucosamine 6-phosphate <=> alpha-D-Glucosamine 1-phosphate. alpha-D-Glucosamine 1-phosphate <=> D-Glucosamine 6-phosphate (R02060, EC 5.4.2.10). Catalysed by phosphoglucosamine mutase: BW247_12860.
Step 3: alpha-D-Glucosamine 1-phosphate => N-Acetyl-alpha-D-glucosamine 1-phosphate. Acetyl-CoA + alpha-D-Glucosamine 1-phosphate <=> CoA + N-Acetyl-alpha-D-glucosamine 1-phosphate (R05332, EC 2.3.1.157). Catalysed by bifunctional UDP-N-acetylglucosamine pyrophosphorylase / glucosamine-1-phosphate N-acetyltransferase: BW247_16070.
Step 4: N-Acetyl-alpha-D-glucosamine 1-phosphate => UDP-N-acetyl-alpha-D-glucosamine. UTP + N-Acetyl-alpha-D-glucosamine 1-phosphate <=> Diphosphate + UDP-N-acetyl-alpha-D-glucosamine (R00416, EC 2.7.7.23). Catalysed by bifunctional UDP-N-acetylglucosamine pyrophosphorylase / glucosamine-1-phosphate N-acetyltransferase: BW247_16070.
Step 5: UDP-N-acetyl-alpha-D-glucosamine => UDP-N-acetyl-3-(1-carboxyvinyl)-D-glucosamine. Phosphoenolpyruvate + UDP-N-acetyl-alpha-D-glucosamine <=> UDP-N-acetyl-3-(1-carboxyvinyl)-D-glucosamine + Orthophosphate (R00660, EC 2.5.1.7). Catalysed by UDP-N-acetylglucosamine 1-carboxyvinyltransferase: BW247_04615.
Step 6: UDP-N-acetyl-3-(1-carboxyvinyl)-D-glucosamine => UDP-N-acetylmuramate. UDP-N-acetylmuramate + NAD+ <=> UDP-N-acetyl-3-(1-carboxyvinyl)-D-glucosamine + NADH + H+ (R03191, EC 1.3.1.98). Catalysed by UDP-N-acetylmuramate dehydrogenase: BW247_02730. Alternatively: UDP-N-acetylmuramate + NADP+ <=> UDP-N-acetyl-3-(1-carboxyvinyl)-D-glucosamine + NADPH + H+ (R03192, EC 1.3.1.98). Catalysed by UDP-N-acetylmuramate dehydrogenase: BW247_02730.

UDP-MurNAc biosynthesis, anhMurNAc => UDP-MurNAc (module M00996, complete in this genome)
Step 1: 1,6-Anhydro-N-acetyl-beta-muramate => N-Acetylmuramic acid 6-phosphate. ATP + 1,6-Anhydro-N-acetyl-beta-muramate + H2O <=> ADP + N-Acetylmuramic acid 6-phosphate (R12755, EC 2.7.1.170). Catalysed by anhydro-N-acetylmuramic acid kinase: BW247_14625.
Step 2: N-Acetylmuramic acid 6-phosphate => N-Acetylmuramate. N-Acetylmuramic acid 6-phosphate + H2O <=> N-Acetylmuramate + Orthophosphate (R11785, EC 3.1.3.105). Catalysed by N-acetyl-D-muramate 6-phosphate phosphatase: BW247_06700.
Step 3: N-Acetylmuramate => N-Acetylmuramic acid alpha-1-phosphate. N-Acetylmuramate + ATP <=> N-Acetylmuramic acid alpha-1-phosphate + ADP (R11024, EC 2.7.1.221). Catalysed by N-acetylmuramate 1-kinase: BW247_01160.
Step 4: N-Acetylmuramic acid alpha-1-phosphate => UDP-N-acetylmuramate. N-Acetylmuramic acid alpha-1-phosphate + UTP <=> UDP-N-acetylmuramate + Diphosphate (R11025, EC 2.7.7.99). Catalysed by N-acetyl-alpha-D-muramate 1-phosphate uridylyltransferase: BW247_01155.

UDP-Glc biosynthesis, Glc => UDP-Glc (module M00549, complete in this genome)
Step 1: alpha-D-Glucose => alpha-D-Glucose 6-phosphate. ATP + alpha-D-Glucose <=> ADP + alpha-D-Glucose 6-phosphate (R01786, EC 2.7.1.2). Catalysed by glucokinase: BW247_14345.
Step 2: alpha-D-Glucose 6-phosphate <=> D-Glucose 1-phosphate. D-Glucose 1-phosphate <=> alpha-D-Glucose 6-phosphate (R00959, EC 5.4.2.2). Catalysed by phosphoglucomutase: BW247_05855; phosphomannomutase / phosphoglucomutase: BW247_12925.
Step 3: D-Glucose 1-phosphate <=> UDP-glucose. UTP + D-Glucose 1-phosphate <=> Diphosphate + UDP-glucose (R00289, EC 2.7.7.9). Catalysed by UTP--glucose-1-phosphate uridylyltransferase: BW247_10835.

GDP-Man biosynthesis, Fru-6P => GDP-Man (module M01000, complete in this genome)
Step 1: D-Fructose 6-phosphate <=> D-Mannose 6-phosphate. D-Mannose 6-phosphate <=> D-Fructose 6-phosphate (R00772, EC 5.3.1.8). Catalysed by mannose-1-phosphate guanylyltransferase / mannose-6-phosphate isomerase: BW247_03735.
Step 2: D-Mannose 6-phosphate <=> D-Mannose 1-phosphate (R01818, EC 5.4.2.8). Catalysed by phosphomannomutase: BW247_04445, BW247_06200; phosphomannomutase / phosphoglucomutase: BW247_12925.
Step 3: D-Mannose 1-phosphate <=> GDP-mannose. GTP + D-Mannose 1-phosphate <=> Diphosphate + GDP-mannose (R00885, EC 2.7.7.13). Catalysed by mannose-1-phosphate guanylyltransferase / mannose-6-phosphate isomerase: BW247_03735.

UDP-GlcA/GalA biosynthesis, UDP-Glc => UDP-GlcA => UDP-GalA (module M00999, complete in this genome)
Step 1: UDP-glucose => UDP-glucuronate. UDP-glucose + H2O + 2 NAD+ <=> UDP-glucuronate + 2 NADH + 2 H+ (R00286, EC 1.1.1.22). Catalysed by UDPglucose 6-dehydrogenase: BW247_02215.
Step 2: UDP-glucuronate <=> UDP-D-galacturonate (R01385, EC 5.1.3.6). Catalysed by UDP-glucuronate 4-epimerase: BW247_10905.

Further reactions
UDP-glucose <=> UDP-alpha-D-galactose (R00291, EC 5.1.3.2). Catalysed by UDP-glucose 4-epimerase: BW247_03660, BW247_09680.
UDP-N-acetyl-alpha-D-glucosamine <=> UDP-N-acetyl-D-mannosamine (R00420, EC 5.1.3.14). Catalysed by UDP-N-acetylglucosamine 2-epimerase (non-hydrolysing): BW247_10840.
N-Acetyl-D-glucosamine => N-Acetyl-alpha-D-glucosamine 1-phosphate. N-Acetyl-D-glucosamine + ATP <=> N-Acetyl-alpha-D-glucosamine 1-phosphate + ADP (R08968, EC 2.7.1.162, 2.7.1.-). Catalysed by N-acetylmuramate 1-kinase: BW247_01160.
Chitobiose => N-Acetyl-D-glucosamine. Chitobiose + H2O <=> 2 N-Acetyl-D-glucosamine (R00022, EC 3.2.1.52). Catalysed by beta-N-acetylhexosaminidase: BW247_10275.
alpha-D-Glucose 6-phosphate <=> beta-D-Fructose 6-phosphate (R02740, EC 5.3.1.9). Catalysed by glucose-6-phosphate isomerase: BW247_02440.
alpha-D-Glucose 6-phosphate <=> D-Fructose 6-phosphate (R13199, EC 5.3.1.9). Catalysed by glucose-6-phosphate isomerase: BW247_02440.
D-Glucose 1-phosphate <=> ADP-glucose. ATP + D-Glucose 1-phosphate <=> Diphosphate + ADP-glucose (R00948, EC 2.7.7.27). Catalysed by glucose-1-phosphate adenylyltransferase: BW247_09040.
D-Glucose 1-phosphate <=> CDP-glucose. CTP + D-Glucose 1-phosphate <=> Diphosphate + CDP-glucose (R00956, EC 2.7.7.33). Catalysed by glucose-1-phosphate cytidylyltransferase: BW247_10535.
D-Glucose 1-phosphate => dTDP-glucose. dTTP + D-Glucose 1-phosphate <=> Diphosphate + dTDP-glucose (R02328, EC 2.7.7.24). Catalysed by glucose-1-phosphate thymidylyltransferase: BW247_07230.
D-Mannose => D-Mannose 6-phosphate. Protein N(pi)-phospho-L-histidine + D-Mannose <=> Protein histidine + D-Mannose 6-phosphate (R02630, EC 2.7.1.191). Catalysed by mannose PTS system EIIA component: BW247_13265.
D-Fructose => D-Fructose 6-phosphate. ATP + D-Fructose <=> ADP + D-Fructose 6-phosphate (R00760, EC 2.7.1.4). Catalysed by fructokinase: BW247_12630.

Modules complete in this genome
UDP-Glc biosynthesis, Glc => UDP-Glc (M00549)
UDP-GlcNAc biosynthesis, prokaryotes, Fru-6P => UDP-GlcNAc (M00909)
UDP-MurNAc biosynthesis, Fru-6P => UDP-MurNAc (M00995)
UDP-GlcA/GalA biosynthesis, UDP-Glc => UDP-GlcA => UDP-GalA (M00999)
UDP-MurNAc biosynthesis, anhMurNAc => UDP-MurNAc (M00996)
GDP-Man biosynthesis, Fru-6P => GDP-Man (M01000)
